Pentose and glucuronate interconversion in Paracellulophaga baltica

Class: Carbohydrate metabolism. Proteins placed by automatic annotation (unreviewed entries).

Member: mannonate dehydratase (EC 4.2.1.8). Genes: uxuA (SAMN04487992_10270, A0A1G7E3K2)
  D-mannonate = 2-dehydro-3-deoxy-D-gluconate + H2O [RHEA:20097]
Member: glucuronate isomerase (EC 5.3.1.12). Genes: uxaC (SAMN04487992_10271, A0A1G7E3R4)
  aldehydo-D-galacturonate = keto-D-tagaturonate [RHEA:27702]
  D-glucuronate = D-fructuronate [RHEA:13049]
